One subsystem of AGORA2 Flavobacterium cheniae DSM 22462, a genome-scale metabolic model of Flavobacterium cheniae DSM 22462, version 2.01: 52 reactions and 23 genes.

1. Adenylate Kinase, EC 2.7.4.3
   AMP + ATP <=> 2 ADP  (cytosol)
   Genes: Flavobacterium_cheniae_DSM_22462__.RAST.CDS.1787

2. Adenylosuccinate Synthase, EC 6.3.4.4
   L-aspartate + GTP + IMP => N6-(1,2-Dicarboxyethyl)-AMP + GDP + 2 proton + hydrogenphosphate  (cytosol)
   Genes: Flavobacterium_cheniae_DSM_22462__.RAST.CDS.2044

3. 3, 5-Bisphosphate Nucleotidase, EC 3.1.3.7, 3.1.3.97
   Water + adenosine 3,5-bismonophosphate(4-) => AMP + hydrogenphosphate  (cytosol)

4. ATPcytidine 5-Phosphotransferase, EC 2.7.1.213, 2.7.1.48
   ATP + Cytidine => ADP + CMP + proton  (cytosol)
   Genes: Flavobacterium_cheniae_DSM_22462__.RAST.CDS.2303

5. cytidine kinase (GTP), EC 2.7.1.213, 2.7.1.48
   Cytidine + GTP => CMP + GDP + proton  (cytosol)
   Genes: Flavobacterium_cheniae_DSM_22462__.RAST.CDS.2303

6. Cytidylate Kinase (CMP), EC 2.7.4.14, 2.7.4.25
   ATP + CMP <=> ADP + CDP  (cytosol)
   Genes: Flavobacterium_cheniae_DSM_22462__.RAST.CDS.142

7. Nucleoside-Diphosphate Kinase (ATP:CDP), EC 2.7.4.6
   ATP + CDP <=> ADP + CTP  (cytosol)
   Genes: Flavobacterium_cheniae_DSM_22462__.RAST.CDS.915

8. ribonucleoside-triphosphate reductase (CTP), EC 1.17.4.2
   CTP + Reduced thioredoxin => dCTP + Water + Oxidized thioredoxin  (cytosol)
   Genes: Flavobacterium_cheniae_DSM_22462__.RAST.CDS.396

9. Nucleoside-Diphosphate Kinase (ATP:dCDP), EC 2.7.4.6
   ATP + dCDP <=> ADP + dCTP  (cytosol)
   Genes: Flavobacterium_cheniae_DSM_22462__.RAST.CDS.915

10. Ribonucleoside-Diphosphate Reductase (CDP), EC 1.17.4.1
   CDP + Reduced thioredoxin => dCDP + Water + Oxidized thioredoxin  (cytosol)
   Genes: Flavobacterium_cheniae_DSM_22462__.RAST.CDS.2098 or Flavobacterium_cheniae_DSM_22462__.RAST.CDS.2099

11. Cytidylate Kinase (dCMP), EC 2.7.4.13, 2.7.4.14, 2.7.4.25
   ATP + dCMP <=> ADP + dCDP  (cytosol)
   Genes: Flavobacterium_cheniae_DSM_22462__.RAST.CDS.142

12. Deoxyuridine Kinase (ATP:Deoxyuridine), EC 2.7.1.145, 2.7.1.21
   ATP + Deoxyuridine => ADP + dUMP + proton  (cytosol)
   Genes: Flavobacterium_cheniae_DSM_22462__.RAST.CDS.1741

13. Thymidylate Synthase, EC 2.1.1.45
   dUMP + 5,10-Methylenetetrahydrofolate => 7,8-Dihydrofolate + dTMP  (cytosol)
   Genes: Flavobacterium_cheniae_DSM_22462__.RAST.CDS.2210

14. DTMP Kinase, EC 2.7.4.12, 2.7.4.13, 2.7.4.9
   ATP + dTMP => ADP + dTDP  (cytosol)

15. Nucleoside-Diphosphate Kinase (ATP:dTDP), EC 2.7.4.6
   ATP + dTDP <=> ADP + dTTP  (cytosol)
   Genes: Flavobacterium_cheniae_DSM_22462__.RAST.CDS.915

16. Deoxyuridine Phosphorylase, EC 2.4.2.1, 2.4.2.2, 2.4.2.3, 2.4.2.4
   Deoxyuridine + hydrogenphosphate <=> 2-Deoxy-D-ribose 1-phosphate + uracil  (cytosol)
   Genes: Flavobacterium_cheniae_DSM_22462__.RAST.CDS.485 or Flavobacterium_cheniae_DSM_22462__.RAST.CDS.2338

17. IMP Dehydrogenase, EC 1.1.1.205
   Water + IMP + Nicotinamide adenine dinucleotide => proton + Nicotinamide adenine dinucleotide - reduced + Xanthosine 5-phosphate  (cytosol)
   Genes: Flavobacterium_cheniae_DSM_22462__.RAST.CDS.56

18. GMP Synthase, EC 6.3.5.2
   ATP + L-glutamine + Water + Xanthosine 5-phosphate => AMP + L-glutamate + GMP + 2 proton + Diphosphate  (cytosol)
   Genes: Flavobacterium_cheniae_DSM_22462__.RAST.CDS.816

19. Guanylate Kinase (GMP:ATP), EC 2.7.4.8
   ATP + GMP <=> ADP + GDP  (cytosol)
   Genes: Flavobacterium_cheniae_DSM_22462__.RAST.CDS.2161

20. guanylate kinase (GMPdATP), EC 2.7.4.8
   dATP + GMP <=> dADP + GDP  (cytosol)
   Genes: Flavobacterium_cheniae_DSM_22462__.RAST.CDS.2161

21. Nucleoside-Diphosphate Kinase (ATP:dADP), EC 2.7.4.6
   ATP + dADP <=> ADP + dATP  (cytosol)
   Genes: Flavobacterium_cheniae_DSM_22462__.RAST.CDS.915

22. ATP:AMP Phosphotransferase Ec:2.7.4.11
   ATP + dAMP(2-) <=> ADP + dADP  (cytosol)
   Genes: Flavobacterium_cheniae_DSM_22462__.RAST.CDS.1787

23. 5-Nucleotidase (GMP), EC 3.1.3.5
   GMP + Water => Guanosine + hydrogenphosphate  (cytosol)
   Genes: Flavobacterium_cheniae_DSM_22462__.RAST.CDS.785 or Flavobacterium_cheniae_DSM_22462__.RAST.CDS.786

24. 5-Nucleotidase (XMP), EC 3.1.3.5
   Water + Xanthosine 5-phosphate => hydrogenphosphate + xanthosine  (cytosol)
   Genes: Flavobacterium_cheniae_DSM_22462__.RAST.CDS.785 or Flavobacterium_cheniae_DSM_22462__.RAST.CDS.786

25. Purine-Nucleoside Phosphorylase (Xanthosine), EC 2.4.2.-, 2.4.2.1
   hydrogenphosphate + xanthosine <=> alpha-D-Ribose 1-phosphate + Xanthine  (cytosol)
   Genes: Flavobacterium_cheniae_DSM_22462__.RAST.CDS.485 or Flavobacterium_cheniae_DSM_22462__.RAST.CDS.2338

26. Purine-Nucleoside Phosphorylase (Adenosine), EC 2.4.2.1
   Adenosine + hydrogenphosphate <=> Adenine + alpha-D-Ribose 1-phosphate  (cytosol)
   Genes: Flavobacterium_cheniae_DSM_22462__.RAST.CDS.2338 or Flavobacterium_cheniae_DSM_22462__.RAST.CDS.485

27. adenine deaminase, EC 3.5.4.2
   Adenine + Water + proton => Hypoxanthine + Ammonium  (cytosol)
   Genes: Flavobacterium_cheniae_DSM_22462__.RAST.CDS.181

28. Nucleoside-Diphosphate Kinase (ATP:GDP), EC 2.7.4.6
   ATP + GDP <=> ADP + GTP  (cytosol)
   Genes: Flavobacterium_cheniae_DSM_22462__.RAST.CDS.915

29. Nucleoside-Diphosphate Kinase (ATP:UDP), EC 2.7.4.6
   ATP + UDP <=> ADP + UTP  (cytosol)
   Genes: Flavobacterium_cheniae_DSM_22462__.RAST.CDS.915

30. CTP Synthase (NH3), EC 6.3.4.2
   ATP + Ammonium + UTP => ADP + CTP + 2 proton + hydrogenphosphate  (cytosol)
   Genes: Flavobacterium_cheniae_DSM_22462__.RAST.CDS.811

31. UTPcytidine 5-phosphotransferase, EC 2.7.1.48
   Cytidine + UTP => CMP + proton + UDP  (cytosol)
   Genes: Flavobacterium_cheniae_DSM_22462__.RAST.CDS.2303

32. ribonucleoside-triphosphate reductase (UTP), EC 1.17.4.2
   Reduced thioredoxin + UTP => dUTP + Water + Oxidized thioredoxin  (cytosol)
   Genes: Flavobacterium_cheniae_DSM_22462__.RAST.CDS.396

33. Nucleoside-Diphosphate Kinase (ATP:dUDP), EC 2.7.4.6
   ATP + dUDP <=> ADP + dUTP  (cytosol)
   Genes: Flavobacterium_cheniae_DSM_22462__.RAST.CDS.915

34. 5-Nucleotidase (AMP), EC 3.1.3.5
   AMP + Water => Adenosine + hydrogenphosphate  (cytosol)
   Genes: Flavobacterium_cheniae_DSM_22462__.RAST.CDS.785 or Flavobacterium_cheniae_DSM_22462__.RAST.CDS.786

35. guanosine-3,5-bis(diphosphate) 3-diphosphatase, EC 3.1.7.2
   Water + Guanosine 3,5-bis(diphosphate) => GDP + Diphosphate  (cytosol)
   Genes: Flavobacterium_cheniae_DSM_22462__.RAST.CDS.2047

36. Ribonucleoside-Diphosphate Reductase (ADP), EC 1.17.4.1
   ADP + Reduced thioredoxin => dADP + Water + Oxidized thioredoxin  (cytosol)
   Genes: Flavobacterium_cheniae_DSM_22462__.RAST.CDS.2098 or Flavobacterium_cheniae_DSM_22462__.RAST.CDS.2099

37. Ribonucleoside-Diphosphate Reductase (GDP), EC 1.17.4.1
   GDP + Reduced thioredoxin => dGDP + Water + Oxidized thioredoxin  (cytosol)
   Genes: Flavobacterium_cheniae_DSM_22462__.RAST.CDS.2098 or Flavobacterium_cheniae_DSM_22462__.RAST.CDS.2099

38. Deoxyguanylate Kinase (dGMP:ATP), EC 2.7.4.12, 2.7.4.13, 2.7.4.8
   ATP + dGMP <=> ADP + dGDP  (cytosol)
   Genes: Flavobacterium_cheniae_DSM_22462__.RAST.CDS.2161

39. Nucleoside-Diphosphate Kinase (ATP:dGDP), EC 2.7.4.6
   ATP + dGDP <=> ADP + dGTP  (cytosol)
   Genes: Flavobacterium_cheniae_DSM_22462__.RAST.CDS.915

40. Nucleoside triphosphate tripolyhydrolase, EC 3.1.5.1
   dGTP + Water => Deoxyguanosine + triphosphate(5-)  (cytosol)
   Genes: Flavobacterium_cheniae_DSM_22462__.RAST.CDS.656

41. ATP:Deoxyguanosine 5-Phosphotransferase, EC 2.7.1.113
   ATP + Deoxyguanosine => ADP + dGMP + proton  (cytosol)
   Genes: (Flavobacterium_cheniae_DSM_22462__.RAST.CDS.1158 or Flavobacterium_cheniae_DSM_22462__.RAST.CDS.2223) and (Flavobacterium_cheniae_DSM_22462__.RAST.CDS.2223 or Flavobacterium_cheniae_DSM_22462__.RAST.CDS.1158)

42. 5-Nucleotidase (dGMP), EC 3.1.3.5, 3.1.3.89
   dGMP + Water => Deoxyguanosine + hydrogenphosphate  (cytosol)
   Genes: Flavobacterium_cheniae_DSM_22462__.RAST.CDS.786 or Flavobacterium_cheniae_DSM_22462__.RAST.CDS.785

43. adenylate kinase (Inorganic triphosphate), EC 2.7.4.3
   AMP + triphosphate(5-) <=> ADP + Diphosphate  (cytosol)
   Genes: Flavobacterium_cheniae_DSM_22462__.RAST.CDS.1787

44. Ribonucleoside-Diphosphate Reductase (UDP), EC 1.17.4.1
   Reduced thioredoxin + UDP => dUDP + Water + Oxidized thioredoxin  (cytosol)
   Genes: Flavobacterium_cheniae_DSM_22462__.RAST.CDS.2098 or Flavobacterium_cheniae_DSM_22462__.RAST.CDS.2099

45. ribonucleoside-triphosphate reductase (ATP), EC 1.17.4.2
   ATP + Reduced thioredoxin => dATP + Water + Oxidized thioredoxin  (cytosol)
   Genes: Flavobacterium_cheniae_DSM_22462__.RAST.CDS.396

46. ribonucleoside-triphosphate reductase (GTP), EC 1.17.4.2
   GTP + Reduced thioredoxin => dGTP + Water + Oxidized thioredoxin  (cytosol)
   Genes: Flavobacterium_cheniae_DSM_22462__.RAST.CDS.396

47. Thymidine Kinase (ATP:Thymidine), EC 2.7.1.145, 2.7.1.21
   ATP + Thymidine => ADP + dTMP + proton  (cytosol)
   Genes: Flavobacterium_cheniae_DSM_22462__.RAST.CDS.1741

48. uridylate kinase (UMP), EC 2.7.4.22
   ATP + UMP => ADP + UDP  (cytosol)

49. ITPcytidine 5-phosphotransferase, EC 2.7.4.14
   Cytidine + ITP(3-) => CMP + proton + IDP(3-)  (cytosol)
   Genes: Flavobacterium_cheniae_DSM_22462__.RAST.CDS.142

50. Nucleoside-Diphosphate Kinase (ATP:IDP), EC 2.7.4.6
   ATP + IDP(3-) <=> ADP + ITP(3-)  (cytosol)
   Genes: Flavobacterium_cheniae_DSM_22462__.RAST.CDS.915

51. Deoxyadenosine Kinase, EC 2.7.1.145, 2.7.1.74, 2.7.1.76
   ATP + 2-deoxyadenosine => ADP + dAMP(2-) + proton  (cytosol)
   Genes: (Flavobacterium_cheniae_DSM_22462__.RAST.CDS.2223 or Flavobacterium_cheniae_DSM_22462__.RAST.CDS.1158) and (Flavobacterium_cheniae_DSM_22462__.RAST.CDS.2223 or Flavobacterium_cheniae_DSM_22462__.RAST.CDS.1158)

52. 5-Nucleotidase (dAMP), EC 3.1.3.5, 3.1.3.89
   dAMP(2-) + Water => 2-deoxyadenosine + hydrogenphosphate  (cytosol)
   Genes: Flavobacterium_cheniae_DSM_22462__.RAST.CDS.785 or Flavobacterium_cheniae_DSM_22462__.RAST.CDS.786

Subsystem: Nucleotide interconversion